LPS core biosynthesis in Photorhabdus cinerea

Class: Bacterial outer membrane biogenesis. Proteins placed by automatic annotation (unreviewed entries).

Member: ADP-glyceromanno-heptose 6-epimerase (EC 5.1.3.20). Genes: hldD (C5469_07520, A0A7X5QD39)
  ADP-D-glycero-beta-D-manno-heptose = ADP-L-glycero-beta-D-manno-heptose [RHEA:17577]
Member: D-glycero-beta-D-manno-heptose-7-phosphate kinase (EC 2.7.1.167); D-glycero-beta-D-manno-heptose 1-phosphate adenylyltransferase (EC 2.7.7.70). Genes: hldE (C5469_11400, A0A7X5THC7)
  D-glycero-beta-D-manno-heptose 7-phosphate + ATP = D-glycero-beta-D-manno-heptose 1,7-bisphosphate + ADP + H(+) [RHEA:27473]
  D-glycero-beta-D-manno-heptose 1-phosphate + ATP + H(+) = ADP-D-glycero-beta-D-manno-heptose + diphosphate [RHEA:27465]
Member: lipid IVA 3-deoxy-D-manno-octulosonic acid transferase (EC 2.4.99.12); (Kdo)-lipid IVA 3-deoxy-D-manno-octulosonic acid transferase (EC 2.4.99.13). Genes: C5469_07485 (A0A7X5QD40)
  lipid IVA (E. coli) + CMP-3-deoxy-beta-D-manno-octulosonate = alpha-Kdo-(2->6)-lipid IVA (E. coli) + CMP + H(+) [RHEA:28066]
  alpha-Kdo-(2->6)-lipid IVA (E. coli) + CMP-3-deoxy-beta-D-manno-octulosonate = alpha-Kdo-(2->4)-alpha-Kdo-(2->6)-lipid IVA (E. coli) + CMP + H(+) [RHEA:28062]
